# Cell wall organisation > Casparian strip formation

Organism: Asparagus officinalis
Source: MapMan bin assignment (PLAZA 5.0)

Cell wall organisation > Casparian strip formation > regulatory protein (MYB36) (3):
evm.TU.AsparagusV1_08.3613.V1.1, evm.TU.AsparagusV1_01.3458.V1.1, evm.TU.AsparagusV1_05.2588.V1.1

Cell wall organisation > Casparian strip formation > lignin polymerization scaffold protein (CASP) (3):
- evm.TU.AsparagusV1_09.89.V1.1
- evm.TU.AsparagusV1_02.794.V1.1
- evm.TU.AsparagusV1_04.716.V1.1

Identifier: 21.10
Parent bin: Cell wall organisation
Child terms with annotated genes: Cell wall organisation > Casparian strip formation > regulatory protein (MYB36) (3); Cell wall organisation > Casparian strip formation > lignin polymerization scaffold protein (CASP) (3)
